Organism: Hordeum vulgare
Source: MapMan bin assignment (PLAZA 5.0)

Genes assigned to this bin (1):
- Horvu_MOREX_4H01G504100

MapMan bin: Cell cycle organisation > cytokinesis > cell-plate formation > phragmoplastin-interacting factor (PHIP1)
Identifier: 13.4.2.7
Parent bin: Cell cycle organisation > cytokinesis > cell-plate formation
